Phenylalanine metabolism - Ornithinimicrobium faecis
KEGG pathway ofa00360
Organism: Ornithinimicrobium faecis (Prokaryotes > Bacteria > Actinomycetota > Ornithinimicrobium)
Derived from the reference map by orthology, which does not show that the pathway is active here.
Class: Metabolism > Amino acid metabolism

Phenylacetate degradation, phenylaxetate => acetyl-CoA/succinyl-CoA (module M00878, partly present):
(1) Phenylacetic acid => Phenylacetyl-CoA. Reaction R02539. No gene is listed for this step.
(2) Phenylacetyl-CoA => 2-(1,2-Epoxy-1,2-dihydrophenyl)acetyl-CoA. Phenylacetyl-CoA + Oxygen + NADPH + H+ <=> 2-(1,2-Epoxy-1,2-dihydrophenyl)acetyl-CoA + H2O + NADP+ (R09838, EC 1.14.13.149). Catalysed by ring-1,2-phenylacetyl-CoA epoxidase subunit PaaA: paaA (NF556_14850); ring-1,2-phenylacetyl-CoA epoxidase subunit PaaB: paaB (NF556_14845); ring-1,2-phenylacetyl-CoA epoxidase subunit PaaC: paaC (NF556_14840); ring-1,2-phenylacetyl-CoA epoxidase subunit PaaD: paaJ (NF556_14835); ring-1,2-phenylacetyl-CoA epoxidase subunit PaaE: paaK (NF556_14830).
(3) 2-(1,2-Epoxy-1,2-dihydrophenyl)acetyl-CoA <=> 2-Oxepin-2(3H)-ylideneacetyl-CoA (R09837, EC 5.3.3.18). Catalysed by 2-(1,2-epoxy-1,2-dihydrophenyl)acetyl-CoA isomerase: NF556_05070.
(4) 2-Oxepin-2(3H)-ylideneacetyl-CoA => 3-Oxo-5,6-dehydrosuberyl-CoA semialdehyde. Reaction R09836. No gene is listed for this step.
(5) 3-Oxo-5,6-dehydrosuberyl-CoA semialdehyde => 3-Oxo-5,6-dehydrosuberyl-CoA. Reaction R09820. No gene is listed for this step.
(6) 3-Oxo-5,6-dehydrosuberyl-CoA => 5-Carboxy-2-pentenoyl-CoA. 3-Oxo-5,6-dehydrosuberyl-CoA + CoA <=> 5-Carboxy-2-pentenoyl-CoA + Acetyl-CoA (R09839, EC 2.3.1.223). Catalysed by 2-(1,2-epoxy-1,2-dihydrophenyl)acetyl-CoA isomerase: NF556_05070.
(7) 5-Carboxy-2-pentenoyl-CoA => (3S)-3-Hydroxyadipyl-CoA. 5-Carboxy-2-pentenoyl-CoA + H2O <=> (3S)-3-Hydroxyadipyl-CoA (R06942, EC 4.2.1.17). Catalysed by enoyl-CoA hydratase: NF556_17120.
(8) (3S)-3-Hydroxyadipyl-CoA => 3-Oxoadipyl-CoA. (3S)-3-Hydroxyadipyl-CoA + NAD+ <=> 3-Oxoadipyl-CoA + NADH + H+ (R06941, EC 1.1.1.157). Catalysed by 3-hydroxybutyryl-CoA dehydrogenase: NF556_01310, NF556_17245.
(9) 3-Oxoadipyl-CoA => Succinyl-CoA. Reaction R00829. No gene is listed for this step.

Further reactions:
trans-Cinnamate => cis-3-(3-Carboxyethenyl)-3,5-cyclohexadiene-1,2-diol. trans-Cinnamate + Oxygen + NADH + H+ <=> cis-3-(3-Carboxyethenyl)-3,5-cyclohexadiene-1,2-diol + NAD+ (R06783, EC 1.14.12.19). Catalysed by 3-phenylpropionate/trans-cinnamate dioxygenase ferredoxin reductase component: NF556_09075.
Phenylpropanoate => cis-3-(Carboxy-ethyl)-3,5-cyclo-hexadiene-1,2-diol. Phenylpropanoate + Oxygen + NADH + H+ <=> cis-3-(Carboxy-ethyl)-3,5-cyclo-hexadiene-1,2-diol + NAD+ (R06782, EC 1.14.12.19). Catalysed by 3-phenylpropionate/trans-cinnamate dioxygenase ferredoxin reductase component: NF556_09075.
Phenylacetyl-CoA => Phenylacetic acid. Phenylacetyl-CoA + H2O <=> Phenylacetic acid + CoA (R09840, EC 3.1.2.-). Catalysed by acyl-CoA thioesterase: paaI (NF556_01300).
Phenylpyruvate <=> L-Phenylalanine. L-Phenylalanine + 2-Oxoglutarate <=> Phenylpyruvate + L-Glutamate (R00694, EC 2.6.1.1, 2.6.1.9). Catalysed by aspartate aminotransferase: NF556_04345, NF556_06635; histidinol-phosphate aminotransferase: hisC (NF556_01390), hisC (NF556_10415).
D-Phenylalanine => Phenylpyruvate. D-Phenylalanine + H2O + Quinone <=> Phenylpyruvate + Ammonia + Hydroquinone (R01374, EC 1.4.5.1). Catalysed by D-amino-acid dehydrogenase: NF556_18950.
Phenylacetaldehyde <=> Phenylacetic acid. Phenylacetaldehyde + NAD+ + H2O <=> Phenylacetic acid + NADH + H+ (R02536, EC 1.2.1.39). Catalysed by phenylacetaldehyde dehydrogenase: NF556_02145.
2-Phenylacetamide => Phenylacetic acid. 2-Phenylacetamide + H2O <=> Phenylacetic acid + Ammonia (R02540, EC 3.5.1.4). Catalysed by amidase: NF556_16625.
Phenethylamine <=> Phenylacetaldehyde. Phenethylamine + Oxygen + H2O <=> Phenylacetaldehyde + Ammonia + Hydrogen peroxide (R02613, EC 1.4.3.21). Catalysed by primary-amine oxidase: NF556_07605.
